EMBL GEMs Moorella thermoacetica ATCC 39073: Nitrogen metabolism
Organism: Moorella thermoacetica ATCC 39073
10 reactions and 10 genes.
The model file names no subsystems; reactions are grouped by the subsystem or pathway that their identifiers have in BiGG, VMH, KEGG or MetaCyc, so a group may be only a fragment of its pathway.

reaction | equation | compartment | EC | gene rule | PMID
Allantoinase | Allantoin + H2O => Allantoate + H+ | cytosol | 3.5.2.5 | YP_430836.1 | -
Carbamate kinase | ATP + CO2 + Ammonium <=> ADP + Carbamoyl phosphate + 2 H+ | cytosol | 2.7.2.2 | YP_430789.1 or YP_430952.1 | -
Cyanate aminohydrolase | Cyanate + 3 H+ + Bicarbonate => 2 CO2 + Ammonium | cytosol | 4.2.1.104 | YP_430893.1 | -
Ferredoxin-nitrate reductase | 2 H+ + Nitrate + 2 Reduced ferredoxin => H2O + Nitrite + 2 Oxidized ferredoxin | cytosol | 1.7.7.2 | YP_430752.1 | -
Ferredoxin-Nitrite Reductase | 8 H+ + Nitrite + 6 Reduced ferredoxin => 2 H2O + Ammonium + 6 Oxidized ferredoxin | cytosol | 1.7.7.1 | YP_430474.1 | -
NADH:flavorubredoxin oxidoreductase | H+ + NADH + 2 Nitric oxide => H2O + Nitrous oxide + NAD+ | cytosol | 1.7.1.14 | YP_430144.1 and YP_430307.1 | -
Nitrous oxide reductase (nadh) | H+ + Nitrous oxide + NADH => H2O + NAD+ + Nitrogen | cytosol | 1.7.99.6 | YP_429019.1 | -
Nitric oxide reductase (rubredoxin) | 2 H+ + 2 Nitric oxide + 2 Rubredoxin reduced => H2O + Nitrous oxide + 2 Rubredoxin oxidized | cytosol | - | YP_430141.1 and YP_430144.1 | -
Nitrite Reductase (Ubiquinole-8, periplasm) | 3 Ubiquinol-8 [cytosol] + 2 H+ [periplasm] + Nitrite [periplasm] => 3 Ubiquinone-8 [cytosol] + 2 H2O [periplasm] + Ammonium [periplasm] | several | - | - | -
Ureidoglycolate hydrolase | 2 H+ + H2O + (-)-Ureidoglycolate => CO2 + Glyoxylate + 2 Ammonium | cytosol | 3.5.3.19 | - | -